A KEGG organism pathway
Organism: Paraburkholderia caffeinilytica (Prokaryotes > Bacteria > Betaproteobacteria > Paraburkholderia)
The steps and any description are KEGG's general ones. This genome's genes are matched to them by orthology.

Reaction sequence 1:
1) Oxaloacetate + Propanoyl-CoA <=> 2-Methylcitrate. 2-Methylcitrate + CoA <=> Propanoyl-CoA + Oxaloacetate + H2O (R00931, EC 2.3.3.5). Catalysed by 2-methylcitrate synthase: DSC91_002249, DSC91_002886.
2) 2-Methylcitrate => 2-Methyl-trans-aconitate. 2-Methylcitrate <=> 2-Methyl-trans-aconitate + H2O (R11263, EC 4.2.1.117). Catalysed by 2-methylcitrate dehydratase (2-methyl-trans-aconitate forming): DSC91_002248, DSC91_003690.
3) 2-Methyl-trans-aconitate <=> (Z)-But-2-ene-1,2,3-tricarboxylate (R11264, EC 5.3.3.-). Catalysed by 2-methylaconitate isomerase: DSC91_002247, DSC91_003688.
* Alternative to steps 2-3: 2-Methylcitrate => (Z)-But-2-ene-1,2,3-tricarboxylate. 2-Methylcitrate <=> (Z)-But-2-ene-1,2,3-tricarboxylate + H2O (R04424, EC 4.2.1.79). Catalysed by 2-methylcitrate dehydratase: DSC91_002888.
4) (Z)-But-2-ene-1,2,3-tricarboxylate <=> (2S,3R)-3-Hydroxybutane-1,2,3-tricarboxylate. (2S,3R)-3-Hydroxybutane-1,2,3-tricarboxylate <=> (Z)-But-2-ene-1,2,3-tricarboxylate + H2O (R04425, EC 4.2.1.99). Catalysed by aconitate hydratase A / 2-methylisocitrate dehydratase: DSC91_002889.
5) (2S,3R)-3-Hydroxybutane-1,2,3-tricarboxylate <=> Succinate. (2S,3R)-3-Hydroxybutane-1,2,3-tricarboxylate <=> Pyruvate + Succinate (R00409, EC 4.1.3.30). Catalysed by isocitrate/methylisocitrate lyase: DSC91_003813.
6) Succinate => Fumarate. Quinone + Succinate <=> Hydroquinone + Fumarate (R02164, EC 1.3.5.1). Catalysed by succinate dehydrogenase flavoprotein subunit: DSC91_002880; succinate dehydrogenase iron-sulfur subunit: DSC91_002879; succinate dehydrogenase membrane anchor subunit: DSC91_002881.
7) Fumarate => (S)-Malate. (S)-Malate <=> Fumarate + H2O (R01082, EC 4.2.1.2). Catalysed by fumarate hydratase, class I: DSC91_006482; fumarate hydratase, class II: DSC91_004338.
8) (S)-Malate => Oxaloacetate. (S)-Malate + NAD+ <=> Oxaloacetate + NADH + H+ (R00342, EC 1.1.1.37). Catalysed by malate dehydrogenase: DSC91_002884.

Further reactions:
* Propanoyl-CoA <=> Propenoyl-CoA. Electron-transferring flavoprotein + Propanoyl-CoA <=> Reduced electron-transferring flavoprotein + Propenoyl-CoA (R04432, EC 1.3.8.1). Catalysed by butyryl-CoA dehydrogenase: DSC91_005623.
* Propenoyl-CoA <=> 3-Hydroxypropionyl-CoA. 3-Hydroxypropionyl-CoA <=> Propenoyl-CoA + H2O (R03045, EC 4.2.1.17). Catalysed by enoyl-CoA hydratase: DSC91_004905; 3-hydroxyacyl-CoA dehydrogenase / enoyl-CoA hydratase / 3-hydroxybutyryl-CoA epimerase: DSC91_007227.
* 3-Oxopropanoate => Acetyl-CoA. 3-Oxopropanoate + CoA + NAD+ <=> Acetyl-CoA + CO2 + NADH + H+ (R00705, EC 1.2.1.18, 1.2.1.27). Catalysed by malonate-semialdehyde dehydrogenase (acetylating) / methylmalonate-semialdehyde dehydrogenase: DSC91_001194, DSC91_001871, DSC91_005315.
* 3-Oxopropanoate => Acetyl-CoA. 3-Oxopropanoate + CoA + NADP+ <=> Acetyl-CoA + CO2 + NADPH + H+ (R00706, EC 1.2.1.18). Catalysed by malonate-semialdehyde dehydrogenase (acetylating) / methylmalonate-semialdehyde dehydrogenase: DSC91_001194, DSC91_001871, DSC91_005315.
* Propanoyl-CoA <=> Propionyladenylate. Propionyladenylate + CoA <=> AMP + Propanoyl-CoA (R00926, EC 6.2.1.1, 6.2.1.17). Catalysed by acetyl-CoA synthetase: DSC91_006506; propionyl-CoA synthetase: DSC91_004159.
* Propionyladenylate <=> Propanoate. ATP + Propanoate <=> Diphosphate + Propionyladenylate (R01354, EC 6.2.1.1, 6.2.1.17). Catalysed by acetyl-CoA synthetase: DSC91_006506; propionyl-CoA synthetase: DSC91_004159.
* Thiamin diphosphate + 2-Oxobutanoate => 2-(alpha-Hydroxypropyl)thiamine diphosphate. 2-Oxobutanoate + Thiamin diphosphate <=> 2-(alpha-Hydroxypropyl)thiamine diphosphate + CO2 (R10996, EC 1.2.4.4). Catalysed by 2-oxoisovalerate dehydrogenase E1 component subunit alpha: DSC91_003197; 2-oxoisovalerate dehydrogenase E1 component subunit beta: DSC91_003199.
* 2-(alpha-Hydroxypropyl)thiamine diphosphate + Enzyme N6-(lipoyl)lysine <=> Enzyme N6-(S-propyldihydrolipoyl)lysine + Thiamin diphosphate (R10997, EC 1.2.4.4). Catalysed by 2-oxoisovalerate dehydrogenase E1 component subunit alpha: DSC91_003197; 2-oxoisovalerate dehydrogenase E1 component subunit beta: DSC91_003199.
* Enzyme N6-(S-propyldihydrolipoyl)lysine => Enzyme N6-(dihydrolipoyl)lysine + Propanoyl-CoA. Propanoyl-CoA + Enzyme N6-(dihydrolipoyl)lysine <=> CoA + Enzyme N6-(S-propyldihydrolipoyl)lysine (R10998, EC 2.3.1.168). Catalysed by 2-oxoisovalerate dehydrogenase E2 component (dihydrolipoyl transacylase): DSC91_003200.
* Enzyme N6-(dihydrolipoyl)lysine => Enzyme N6-(lipoyl)lysine. Enzyme N6-(dihydrolipoyl)lysine + NAD+ <=> Enzyme N6-(lipoyl)lysine + NADH + H+ (R07618, EC 1.8.1.4). Catalysed by dihydrolipoyl dehydrogenase: DSC91_002535, DSC91_003947, DSC91_006781.
* 3-Oxopropanoate <=> beta-Alanine. L-Alanine + 3-Oxopropanoate <=> Pyruvate + beta-Alanine (R00907, EC 2.6.1.18). Catalysed by beta-alanine--pyruvate transaminase: DSC91_000573.
* beta-Alanine <=> 3-Oxopropanoate. beta-Alanine + 2-Oxoglutarate <=> 3-Oxopropanoate + L-Glutamate (R00908, EC 2.6.1.19). Catalysed by 4-aminobutyrate aminotransferase: DSC91_000822.
* Acetyl-CoA => Malonyl-CoA. ATP + Acetyl-CoA + HCO3- <=> ADP + Orthophosphate + Malonyl-CoA (R00742, EC 6.4.1.2). Catalysed by acetyl-CoA carboxylase, biotin carboxylase subunit: DSC91_000207, DSC91_004844; acetyl-CoA carboxylase carboxyl transferase subunit alpha: DSC91_003860; acetyl-CoA carboxylase biotin carboxyl carrier protein: DSC91_000211, DSC91_002564, DSC91_004843.
* (S)-Methylmalonate semialdehyde => Propanoyl-CoA. (S)-Methylmalonate semialdehyde + CoA + NAD+ <=> Propanoyl-CoA + CO2 + NADH + H+ (R00935, EC 1.2.1.27). Catalysed by malonate-semialdehyde dehydrogenase (acetylating) / methylmalonate-semialdehyde dehydrogenase: DSC91_001194, DSC91_001871, DSC91_005315.
* Succinate <=> Succinyl-CoA. ATP + Succinate + CoA <=> ADP + Orthophosphate + Succinyl-CoA (R00405, EC 6.2.1.5). Catalysed by succinyl-CoA synthetase alpha subunit: DSC91_004708; succinyl-CoA synthetase beta subunit: DSC91_004709.
* Glycerone phosphate => Methylglyoxal. Glycerone phosphate <=> Methylglyoxal + Orthophosphate (R01016, EC 4.2.3.3). Catalysed by methylglyoxal synthase: DSC91_006365.

Compounds on the reference map, across all species:
Acetyl-CoA; Succinate; Thiamin diphosphate; Malonyl-CoA; Succinyl-CoA; beta-Alanine; Propanoyl-CoA; 2-Oxobutanoate; Glycerone phosphate; Propanoate; (S)-Lactate; 3-Oxopropanoate; (S)-Lactaldehyde; Propanal; Acrylic acid; Methylglyoxal; Propane-1,2-diol; (S)-Methylmalonyl-CoA; Propynoate; Lactoyl-CoA; Propenoyl-CoA; 3-Hydroxypropanoate; (R)-Methylmalonyl-CoA; Methylmalonate; 2-Methylcitrate; beta-Alanyl-CoA; Propanoyl phosphate; (Z)-But-2-ene-1,2,3-tricarboxylate; (2S,3R)-3-Hydroxybutane-1,2,3-tricarboxylate; Hydroxyacetone; 3-Hydroxypropionyl-CoA; Propane-1-ol; Propionyladenylate; 2-Hydroxybutanoic acid; 3-Oxopropionyl-CoA; (S)-Methylmalonate semialdehyde; Enzyme N6-(lipoyl)lysine; Enzyme N6-(dihydrolipoyl)lysine; 2-(alpha-Hydroxypropyl)thiamine diphosphate; Enzyme N6-(S-propyldihydrolipoyl)lysine; 2-Methyl-trans-aconitate

This pathway is Propanoate metabolism - Paraburkholderia caffeinilytica.
KEGG pathway pcaf00640
Class: Metabolism > Carbohydrate metabolism

Related pathways:
* Glycolysis / Gluconeogenesis; Citrate cycle (TCA cycle); Glycine, serine and threonine metabolism; Cysteine and methionine metabolism; Valine, leucine and isoleucine degradation; beta-Alanine metabolism; Pyruvate metabolism; C5-Branched dibasic acid metabolism; Pantothenate and CoA biosynthesis
